2741495.3 (emmamglass/ProbioticsAndWomensHealth): Streptomycin biosynthesis
Organism: Sphingomonas hominis
8 reactions and 17 genes.
The model file names no subsystems; reactions are grouped by the subsystem or pathway that their identifiers have in BiGG, VMH, KEGG or MetaCyc, so a group may be only a fragment of its pathway.
Gene identifiers with a prefix, such as stax:MC45_04320, appear to be sequence matches in KEGG and can belong to other species.

- ATP + D-Glucose <=> D-glucose-6-phosphate + ADP + H+ in the cytosol. Hexokinase (EC 2.7.1.1, 2.7.1.2), encoded by stax:MC45_04320 or atm:ANT_08960.
- 6-O-phosphonato-alpha-D-glucopyranose => Inositol 3-phosphate in the cytosol. 1D-myo-inositol-3-phosphate lyase (isomerizing) (EC 5.5.1.4), encoded by nor:FA702_11450 or met:M446_2291.
- H2O + Inositol 3-phosphate => Phosphate + L-Inositol in the cytosol. Myo-Inositol-1(Or 4)-Monophosphatase (EC 3.1.3.25), encoded by spau:DRN02_009630 or rle:RL2621 or snj:A7E77_08285 or sphf:DM480_15765 or hne:HNE_1365.
- NAD + L-Inositol <=> 2-Inosose + NADH + H+ in the cytosol. myo-Inositol:NAD+ 2-oxidoreductase (EC 1.1.1.18), encoded by rop:ROP_05130 or spha:D3Y57_02810 or salj:SMD11_4429.
- TTP + Glucose-1-phosphate <=> PPi + dTDPglucose in the cytosol. Dttp:Alpha-D-Glucose-1-Phosphate Thymidylyltransferase (EC 2.7.7.24), encoded by sphi:TS85_23765.
- dTDPglucose => H2O + dTDP-4-oxo-6-deoxy-D-glucose in the cytosol. Dtdp-Glucose 4,6-Dehydratase (EC 4.2.1.46), encoded by sphf:DM480_17495.
- dTDP-4-oxo-6-deoxy-D-glucose <=> dTDP-4-oxo-L-rhamnose in the cytosol. dTDP-4-dehydro-6-deoxy-D-glucose 3,5-epimerase (EC 5.1.3.13), encoded by sphf:DM480_17490.
- dTDP-4-oxo-L-rhamnose + NADPH + H+ <=> dTDP-rhamnose + NADP in the cytosol. Dtdp-4-Dehydrorhamnose Reductase (EC 1.1.1.133), encoded by mgro:FZ046_02725 or sphf:DM480_17160.